EMBL GEMs Glutamicibacter arilaitensis Re117: Central Metabolism
Organism: Glutamicibacter arilaitensis Re117
3 reactions and 4 genes.
The model file names no subsystems; reactions are grouped by the subsystem or pathway that their identifiers have in BiGG, VMH, KEGG or MetaCyc, so a group may be only a fragment of its pathway.

- Flavin adenine dinucleotide oxidized + Glycerol 3-phosphate → Dihydroxyacetone phosphate + Flavin adenine dinucleotide reduced in the cytosol. Glycerol-3-phosphate dehydrogenase (FAD) (EC 1.1.99.5), encoded by AARI_RS09305.
- Myo-Inositol + Nicotinamide adenine dinucleotide → H+ + Nicotinamide adenine dinucleotide - reduced + 2-Inosose in the cytosol. Inositol 2-dehydrogenase (EC 1.1.1.18), encoded by AARI_RS14690.
- Acetoacetate + Succinyl-CoA → Acetoacetyl-CoA + Succinate in the cytosol. 3-oxoacid CoA-transferase (Succinyl-CoA: acetoacetate) (EC 2.8.3.5), encoded by AARI_RS15210 or AARI_RS15215 or (AARI_RS15210 and AARI_RS15215).

Genes: AARI_RS09305, AARI_RS14690, AARI_RS15210, AARI_RS15215